RNA processing > RNA modification > tRNA-derived fragment biogenesis > T2-type RNase (RNS)
Trifolium pratense, MapMan bin assignment (PLAZA 5.0)

Identifier: 16.5.11.1
Parent bin: RNA processing > RNA modification > tRNA-derived fragment biogenesis

Genes assigned to this bin (15):
- TPR.G3016
- TPR.G28358
- TPR.G10314
- TPR.G25368
- TPR.G5088
- TPR.G30030
- TPR.G17646
- TPR.G39194
- TPR.G31836
- TPR.G39204
- TPR.G40636
- TPR.G11011
- TPR.G5913
- TPR.G39233
- TPR.G13310
